Urea cycle in Pseudomonas aeruginosa PA7
Subsystem of AGORA2 Pseudomonas aeruginosa PA7, a genome-scale metabolic model of Pseudomonas aeruginosa PA7, version 2.01. It holds 9 reactions and 20 genes.
Reactions are grouped by the subsystem they have in other AGORA2 strains.

1. N-acetylglutamate synthase (ACGS), EC 2.3.1.1
   Acetyl-CoA + L-glutamate -> N-acetyl-L-glutamate(2-) + CoA + H+  (cytoplasm)
   Genes: 381754.6.4747_19_1.peg or 381754.6.4747_19_1.peg or 381754.6.5664_1.peg

2. Acetylornithine deacetylase, reversible (ACODAr), EC 3.5.1.14, 3.5.1.16
   N(2)-acetyl-L-ornithine + H2O <-> Acetate + Ornithine  (cytoplasm)
   Genes: 381754.6.316.peg or 381754.6.4200_14.peg or 381754.6.4402_10.peg or 381754.6.603_8.peg

3. Glycine Amidinotransferase, Cytosolic (GLYAMDTRc), EC 2.1.4.1
   L-arginine + Glycine <-> guanidinoacetic acid + Ornithine  (cytoplasm)
   Genes: PSPA7_RS11320 or WP_012075288.1

4. ornithine carbamoyltransferase (OCBT), EC 2.1.3.3
   Carbamoyl phosphate + Ornithine <-> L-citrulline + H+ + phosphate  (cytoplasm)
   Genes: 381754.6.1550_21.peg or 381754.6.5628_21.peg

5. Ornithine Decarboxylase (ORNDC), EC 4.1.1.17
   H+ + Ornithine -> CO2 + Putrescine  (cytoplasm)
   Genes: B7D75_RS23245 or WP_012075854.1 or WP_012077879.1 or PSPA7_RS28730

6. Spermidine Synthase (SPMS), EC 2.5.1.16
   S-Adenosylmethioninamine + Putrescine -> 5-Methylthioadenosine + H+ + Spermidine  (cytoplasm)
   Genes: WP_012077506.1 or PSPA7_RS17005 or PSPA7_RS26225 or speE

7. N-acetyl-g-glutamyl-phosphate reductase (AGPR), EC 1.2.1.38
   2-acetamido-5-oxopentanoate + NADP+ + phosphate <-> N-acetyl-L-gamma-glutamyl phosphate(3-) + H+ + NADPH  (cytoplasm)
   Genes: 381754.6.5805_5.peg

8. Arginase (ARGN), EC 3.5.3.1
   L-arginine + H2O -> Ornithine + Urea  (cytoplasm)
   Genes: WP_041025431.1

9. L-Glutamate 5-Semialdehyde Dehydratase (Spontaneous) (G5SADs)
   L-Glutamate 5-semialdehyde -> 1-Pyrroline-5-carboxylate + H2O + H+  (cytoplasm)